Pathway: Streptomycin biosynthesis - Dietzia psychralcaliphila
KEGG pathway dpc00521
Organism: Dietzia psychralcaliphila (Prokaryotes > Bacteria > Actinomycetota > Dietzia)
The steps and any description are KEGG's general ones. This genome's genes are matched to them by orthology.
Class: Metabolism > Biosynthesis of other secondary metabolites

Streptomycin is an aminocyclitol-aminoglycoside antibiotic produced by Streptomyces griseus. Streptomycin consists of aminocyclitol (streptidine), 6-deoxyhexose (streptose), and N-methyl-L-glucosamine moieties, which are formed by independent biosynthetic pathways. All of the moieties are derived from D-glucose. The streptidine moiety is synthesized via myo-inositol, which is then oxidized at C-1 and transaminated to give scyllo-inosamine. After phosphorylation, the compound is transamidinated by arginine. The same procedure is repeated at the C-3 position. The streptose moiety is made from D-glucose via a dTDP-glucose pathway. The exact biosynthetic route for the N-methyl-L-glucosamine moiety is unknown, though the biosynthetic gene cluster have been proposed.

dTDP-L-Rha biosynthesis, Glc-1P => dTDP-L-Rha (module M00793, complete in this genome):
1) D-Glucose 1-phosphate => dTDP-glucose. dTTP + D-Glucose 1-phosphate <=> Diphosphate + dTDP-glucose (R02328, EC 2.7.7.24). Catalysed by glucose-1-phosphate thymidylyltransferase: A6048_11310, A6048_13095.
2) dTDP-glucose => dTDP-4-oxo-6-deoxy-D-glucose. dTDP-glucose <=> dTDP-4-oxo-6-deoxy-D-glucose + H2O (R06513, EC 4.2.1.46). Catalysed by dTDP-glucose 4,6-dehydratase: A6048_13100.
3) dTDP-4-oxo-6-deoxy-D-glucose <=> dTDP-4-dehydro-beta-L-rhamnose (R06514, EC 5.1.3.13). Catalysed by dTDP-4-dehydrorhamnose 3,5-epimerase: A6048_13065.
4) dTDP-4-dehydro-beta-L-rhamnose => dTDP-L-rhamnose. dTDP-L-rhamnose + NADP+ <=> dTDP-4-dehydro-beta-L-rhamnose + NADPH + H+ (R02777, EC 1.1.1.133). Catalysed by dTDP-4-dehydrorhamnose reductase: A6048_13090.

Further reactions:
- D-Glucose 6-phosphate <=> 1D-myo-Inositol 3-phosphate (R07324, EC 5.5.1.4). Catalysed by myo-inositol-1-phosphate synthase: A6048_17235.
- 1D-myo-Inositol 3-phosphate => myo-Inositol. 1D-myo-Inositol 3-phosphate + H2O <=> myo-Inositol + Orthophosphate (R01187, EC 3.1.3.25). Catalysed by myo-inositol-1(or 4)-monophosphatase: A6048_06845, A6048_07475.

Modules complete in this genome:
- dTDP-L-Rha biosynthesis, Glc-1P => dTDP-L-Rha (M00793)
